Organism: Oryza sativa Japonica Group
Source: MapMan bin assignment (MapMan store resource 541)

Genes assigned to this bin (2):
- LOC4331360 (folylpolyglutamate synthase)
- LOC4349049 (folylpolyglutamate synthase)

MapMan bin: Coenzyme metabolism > tetrahydrofolate metabolism > folyl-polyglutamate synthetase
Identifier: 7.5.6
Parent bin: Coenzyme metabolism > tetrahydrofolate metabolism
